A KEGG organism pathway
Organism: Tympanuchus pallidicinctus (lesser prairie-chicken) (Eukaryotes > Animals > Birds > Galliformes)
Genes are placed on KEGG's reference pathway by orthology. The organism may not use every step.

Interactions and regulation (reference wiring, genes placed by orthology)
Erastin inhibits SLC7A11/128073006 [SLC7A11].
Sorafenib (USAN/INN) inhibits SLC7A11/128073006 [SLC7A11].
L-Glutamate inhibits SLC7A11/128073006 [SLC7A11].
Sulfasalazine (USP/INN) inhibits SLC7A11/128073006 [SLC7A11].
RSL3 inhibits GPX4.
Fe3+ binds 128082007 [TF].
128082007 [TF] binds TFRC.
TFRC binds 128082007 [TF].
VDAC2/VDAC3 indirectly activates Hydroxyl radical/Hydrogen peroxide.
CYBB indirectly activates Hydroxyl radical/Hydrogen peroxide.
Fe3+ binds FTH1.
NCOA4 binds FTH1.

Genes
128073006: cystine/glutamate transporter-like isoform X1 [K13869]
SLC7A11 (128084295): cystine/glutamate transporter isoform X1 [K13869]
GCLC (128077497): glutamate--cysteine ligase catalytic subunit [K11204; EC 6.3.2.2]
GCLM (128072542): glutamate--cysteine ligase regulatory subunit [K11205]
GSS (128081128): glutathione synthetase [K21456; EC 6.3.2.3]
GPX4 (128072038): phospholipid hydroperoxide glutathione peroxidase isoform X1 [K05361; EC 1.11.1.12]
ACSL4 (128075837): long-chain-fatty-acid--CoA ligase 4 isoform X1 [K01897; EC 6.2.1.3]
ACSL5 (128077850): long-chain-fatty-acid--CoA ligase 5 [K01897; EC 6.2.1.3]
ACSL1 (128080677): long-chain-fatty-acid--CoA ligase 1 [K01897; EC 6.2.1.3]
ACSL3 (128082104): fatty acid CoA ligase Acsl3 [K01897; EC 6.2.1.3]
ACSL6 (128083968): long-chain-fatty-acid--CoA ligase 6 isoform X1 [K01897; EC 6.2.1.3]
LPCAT3 (128089884): lysophospholipid acyltransferase 5 [K13515; EC 2.3.1.23, 2.3.1.-]
SAT1 (128076311): diamine acetyltransferase 1 [K00657; EC 2.3.1.57]
128079449: thialysine N-epsilon-acetyltransferase-like isoform X1 [K00657; EC 2.3.1.57]
128082007: ovotransferrin [K14736]
TFRC (128082606): transferrin receptor protein 1 isoform X1 [K06503]
STEAP3 (128077122): metalloreductase STEAP3 isoform X1 [K10142; EC 1.16.1.-]
SLC11A2 (128090482): natural resistance-associated macrophage protein 2 isoform X1 [K21398]
SLC39A8 (128079891): LOW QUALITY PROTEIN: metal cation symporter ZIP8 [K14714]
SLC39A14 (128090047): metal cation symporter ZIP14 isoform X1 [K14720]
SLC40A1 (128077357): solute carrier family 40 member 1 [K14685]
CP (128082397): ceruloplasmin isoform X1 [K13624; EC 1.16.3.1]
FTH1 (128085500): ferritin heavy chain [K00522; EC 1.16.3.1]
MAP1LC3A (128081088): microtubule-associated proteins 1A/1B light chain 3A [K10435]
MAP1LC3B (128081912): microtubule-associated proteins 1A/1B light chain 3B [K10435]
MAP1LC3C (128083870): microtubule-associated proteins 1A/1B light chain 3C [K10435]
ATG5 (128088269): autophagy protein 5 [K08339]
ATG7 (128078317): ubiquitin-like modifier-activating enzyme ATG7 isoform X1 [K08337]
NCOA4 (128078007): nuclear receptor coactivator 4 isoform X1 [K09289]
PRNP (128090067): major prion protein homolog [K05634]
HMOX1 (128073389): heme oxygenase 1 [K00510; EC 1.14.14.18]
VDAC2 (128077551): LOW QUALITY PROTEIN: voltage-dependent anion-selective channel protein 2 [K15040]
VDAC3 (128071876): voltage-dependent anion-selective channel protein 3 isoform X1 [K15041]
CYBB (128076412): cytochrome b-245 heavy chain isoform X1 [K21421; EC 1.-.-.-]

The pathway described above: Ferroptosis - Tympanuchus pallidicinctus (lesser prairie-chicken)
KEGG pathway tpai04216
Class: Cellular Processes > Cell growth and death

Ferroptosis is a regulated form of cell death and characterized by a production of reactive oxygen species (ROS) from accumulated iron and lipid peroxidation. It can be induced by experimental compounds (e.g.,erastin, RSL3) or clinical drugs(e.g., sulfasalazine, sorafenib) in cancer cell and certain normal cells. It is involved in multiple physiological and pathological processes, such as cancer cell death, neurodegenerative disease, tissue damage and acute renal failure.
